Organism: Novosphingobium guangzhouense. Proteins placed by automatic annotation (unreviewed entries).

Sub-pathway: 7,8-diaminononanoate from 8-amino-7-oxononanoate (SAM route)
Step 1 of 1: adenosylmethionine--8-amino-7-oxononanoate transaminase (EC 2.6.1.62). Genes: bioA (A8V01_09905, A0A2K2FU35)
  (8S)-8-amino-7-oxononanoate + S-adenosyl-L-methionine = S-adenosyl-4-methylsulfanyl-2-oxobutanoate + (7R,8S)-7,8-diammoniononanoate [RHEA:16861]

Sub-pathway: biotin from 7,8-diaminononanoate
Step 1 of 2: dethiobiotin synthase (EC 6.3.3.3). Genes: bioD (A8V01_09910, A0A2K2FTU9)
  (7R,8S)-7,8-diammoniononanoate + CO2 + ATP = (4R,5S)-dethiobiotin + ADP + phosphate + 3 H(+) [RHEA:15805]
  (7R,8S)-8-amino-7-(carboxyamino)nonanoate + ATP = (4R,5S)-dethiobiotin + ADP + phosphate + H(+) [RHEA:63684]
Step 2 of 2: biotin synthase (EC 2.8.1.6). Genes: bioB (A8V01_17105, A0A2K2G2N7)
  (4R,5S)-dethiobiotin + (sulfur carrier)-SH + 2 reduced [2Fe-2S]-[ferredoxin] + 2 S-adenosyl-L-methionine = (sulfur carrier)-H + biotin + 2 5'-deoxyadenosine + 2 L-methionine + 2 oxidized [2Fe-2S]-[ferredoxin] [RHEA:22060]

Pathway: biotin biosynthesis (cofactor biosynthesis) in Novosphingobium guangzhouense.
